Organism: Mus musculus
Source: Rat Genome Database disease ontology annotations
Evidence codes: ISO sequence orthology

Genes annotated directly (10):
- Flcn (folliculin): ISO from CTD PMID:12204536
- C2cd3 (C2 calcium-dependent domain containing 3): ISO from ClinVar PMID:25741868
- Nf2 (neurofibromin 2): ISO from ClinVar PMID:25741868
- Bmpr1a (bone morphogenetic protein receptor, type 1A): ISO PMID:11536076
- Atm (ataxia telangiectasia mutated): ISO from ClinVar PMID:11606401
- Hmga2 (high mobility group AT-hook 2): ISO PMID:8954805
- Tsc2 (TSC complex subunit 2): ISO from ClinVar PMID:10205261
- Fgfr3 (fibroblast growth factor receptor 3): ISO from ClinVar PMID:10053006
- Mif (macrophage migration inhibitory factor (glycosylation-inhibiting factor)): ISO PMID:18074864
- Cyp1a1 (cytochrome P450, family 1, subfamily a, polypeptide 1): ISO from CTD PMID:21998131

Further genes annotated to more specific terms (26):
Actb Akt1 Bmp4 Egfr Eif4ebp1 Fgfr2 Flna Gli2 Gli3 Gm36566 Ifng Mapre2 Mmp9 Pi4ka Pik3ca Pten Robo3 Sdhb Sdhd Sec23b Smo Tgfbr2 Tsc1 Tubb5 Vhl
Wdpcp

Disease: hamartoma
A benign neoplasm characterized by disorganized tissue formed by a mixture of cells native to a particular anatomical location.
Identifier: DOID:3462
Synonyms: hamartomas; hamartomatous polyp
Parent terms: is a benign neoplasm
Child terms with annotated genes: hamartoma syndrome (20); congenital heart defects, hamartomas of tongue, and polysyndactyly (1); multiple benign circumferential skin creases on limbs (2); smooth muscle hamartoma (1); Pallister-Hall-like Syndrome (2); Pallister-Hall syndrome (2)
